# Cortisol synthesis and secretion - Vulpes vulpes (red fox)
KEGG pathway vvp04927
Organism: Vulpes vulpes (red fox) (Eukaryotes > Animals > Mammals > Carnivora)
Projected from a reference pathway through KEGG orthologs, so not all of it need apply to this organism.
Class: Organismal Systems > Endocrine system

[Interactions and regulation (reference wiring, genes placed by orthology)]
* MC2R binds MRAP.
* POMC activates MC2R.
* MC2R activates GNAS/112932169 [GNAS].
* GNAS/112932169 [GNAS] activates ADCY1 group (ADCY1, ADCY2, ADCY3, ADCY4, ADCY5, ADCY6, ADCY7, ADCY8, ADCY9).
* ADCY1 group activates 3',5'-Cyclic AMP.
* 3',5'-Cyclic AMP activates PRKACA/PRKACB.
* PRKACA/PRKACB inhibits KCNK2.
* PRKACA/PRKACB activates NR5A1, NR4A1, SP1, PBX1 and CREB1 group (CREB1, ATF2, ATF4, CREB3L2, CREB3L4, CREB3L1, CREB3, CREB3L3, CREB5, ATF6B).
* NR5A1 induces expression of 112911200 [CYP11B1], CYP17A1, STAR and NCEH1.
* KCNK2 indirectly activates CACNA1G/CACNA1H/CACNA1I.
* CREB1 group induces expression of STAR, 112911200 [CYP11B1], CYP17A1 and NCEH1.
* PBX1 induces expression of 112911200 [CYP11B1], CYP17A1, STAR and NCEH1.
* SP1 induces expression of 112911200 [CYP11B1], CYP17A1, STAR and NCEH1.
* NR4A1 induces expression of 112911200 [CYP11B1], CYP17A1, STAR and NCEH1.
* AGT activates AGTR1.
* AGTR1 activates GNA11/112922087 [GNAQ].
* GNA11/112922087 [GNAQ] activates PLCB2 group (PLCB2, PLCB3, PLCB4, PLCB1).
* GNA11/112922087 [GNAQ] indirectly inhibits KCNK2.
* PLCB2 group activates D-myo-Inositol 1,4,5-trisphosphate.
* D-myo-Inositol 1,4,5-trisphosphate activates ITPR1/ITPR2/ITPR3.
* NR0B1 inhibits NR5A1.
* Calcium cation inhibits KCNK2.

[Genes]
* 112916789: 3 beta-hydroxysteroid dehydrogenase/Delta 5-->4-isomerase [K00070; EC 1.1.1.145, 5.3.3.1]
* 112911200: cytochrome P450 11B1, mitochondrial isoform X1 [K00497; EC 1.14.15.4]
* CYP11A1 (112917406): cholesterol side-chain cleavage enzyme, mitochondrial [K00498; EC 1.14.15.6]
* CYP17A1 (112917782): steroid 17-alpha-hydroxylase/17,20 lyase [K00512; EC 1.14.14.19, 1.14.14.32]
* CYP21A2 (112913634): steroid 21-hydroxylase isoform X1 [K00513; EC 1.14.14.16]
* AGTR1 (112932806): type-1 angiotensin II receptor [K04166]
* MC2R (112919184): adrenocorticotropic hormone receptor [K04200]
* PRKACA (112908063): cAMP-dependent protein kinase catalytic subunit alpha [K04345; EC 2.7.11.11]
* PRKACB (112924478): cAMP-dependent protein kinase catalytic subunit beta isoform X1 [K04345; EC 2.7.11.11]
* ATF4 (112934037): cyclic AMP-dependent transcription factor ATF-4 [K04374]
* ATF2 (112916383): cyclic AMP-dependent transcription factor ATF-2 isoform X1 [K04450]
* NR4A1 (112921157): nuclear receptor subfamily 4 group A member 1 [K04465]
* GNAS (112932168): guanine nucleotide-binding protein G(s) subunit alpha isoforms XLas isoform X1 [K04632]
* 112932169: neuroendocrine secretory protein 55 [K04632]
* 112922087: guanine nucleotide-binding protein G(q) subunit alpha [K04634]
* GNA11 (112935541): guanine nucleotide-binding protein subunit alpha-11 [K04635]
* SP1 (112921180): transcription factor Sp1 isoform X1 [K04684]
* CACNA1C (112917426): voltage-dependent L-type calcium channel subunit alpha-1C isoform X1 [K04850]
* CACNA1D (112910069): voltage-dependent L-type calcium channel subunit alpha-1D isoform X1 [K04851]
* CACNA1F (112907237): voltage-dependent L-type calcium channel subunit alpha-1F isoform X1 [K04853]
* CACNA1G (112917865): voltage-dependent T-type calcium channel subunit alpha-1G isoform X1 [K04854]
* CACNA1H (112909089): voltage-dependent T-type calcium channel subunit alpha-1H [K04855]
* CACNA1I (112933963): voltage-dependent T-type calcium channel subunit alpha-1I [K04856]
* CACNA1S (112934538): voltage-dependent L-type calcium channel subunit alpha-1S [K04857]
* KCNA4 (112935047): potassium voltage-gated channel subfamily A member 4 [K04877]
* KCNK2 (112921786): potassium channel subfamily K member 2 isoform X1 [K04913]
* KCNK3 (112908501): LOW QUALITY PROTEIN: potassium channel subfamily K member 3 [K04914]
* ITPR1 (112913302): inositol 1,4,5-trisphosphate receptor type 1 [K04958]
* ITPR2 (112917203): inositol 1,4,5-trisphosphate receptor type 2 [K04959]
* ITPR3 (112913900): inositol 1,4,5-trisphosphate receptor type 3 isoform X1 [K04960]
* POMC (112908494): LOW QUALITY PROTEIN: pro-opiomelanocortin [K05228]
* PLCB2 (112919942): 1-phosphatidylinositol 4,5-bisphosphate phosphodiesterase beta-2 isoform X1 [K05858; EC 3.1.4.11]
* PLCB3 (112924037): 1-phosphatidylinositol 4,5-bisphosphate phosphodiesterase beta-3 [K05858; EC 3.1.4.11]
* PLCB4 (112930053): 1-phosphatidylinositol 4,5-bisphosphate phosphodiesterase beta-4 isoform X1 [K05858; EC 3.1.4.11]
* PLCB1 (112930054): 1-phosphatidylinositol 4,5-bisphosphate phosphodiesterase beta-1 isoform X1 [K05858; EC 3.1.4.11]
* CREB1 (112922611): cyclic AMP-responsive element-binding protein 1 isoform X1 [K05870]
* ADCY1 (112911455): adenylate cyclase type 1 [K08041; EC 4.6.1.1]
* ADCY2 (112934273): adenylate cyclase type 2 [K08042; EC 4.6.1.1]
* ADCY3 (112908545): adenylate cyclase type 3 [K08043; EC 4.6.1.1]
* ADCY4 (112926558): adenylate cyclase type 4 isoform X1 [K08044; EC 4.6.1.1]
* ADCY5 (112913504): adenylate cyclase type 5 [K08045; EC 4.6.1.1]
* ADCY6 (112921089): adenylate cyclase type 6 [K08046; EC 4.6.1.1]
* ADCY7 (112929565): adenylate cyclase type 7 [K08047; EC 4.6.1.1]
* ADCY8 (112915982): adenylate cyclase type 8 isoform X1 [K08048; EC 4.6.1.1]
* ADCY9 (112923266): adenylate cyclase type 9 [K08049; EC 4.6.1.1]
* NR5A1 (112927864): steroidogenic factor 1 [K08560]
* NR0B1 (112919094): nuclear receptor subfamily 0 group B member 1 [K08562]
* CREB5 (112915694): cyclic AMP-responsive element-binding protein 5 [K09047]
* CREB3L2 (112908881): cyclic AMP-responsive element-binding protein 3-like protein 2 [K09048]
* CREB3L4 (112918871): cyclic AMP-responsive element-binding protein 3-like protein 4 isoform X1 [K09048]
* CREB3L1 (112924095): cyclic AMP-responsive element-binding protein 3-like protein 1 [K09048]
* CREB3 (112930843): cyclic AMP-responsive element-binding protein 3 isoform X1 [K09048]
* CREB3L3 (112935546): cyclic AMP-responsive element-binding protein 3-like protein 3 [K09048]
* ATF6B (112913633): cyclic AMP-dependent transcription factor ATF-6 beta isoform X1 [K09049]
* PBX1 (112914311): pre-B-cell leukemia transcription factor 1 isoform X1 [K09355]
* AGT (112927331): angiotensinogen [K09821]
* LDLR (112908094): low-density lipoprotein receptor [K12473]
* SCARB1 (112933847): scavenger receptor class B member 1 [K13885]
* NCEH1 (112926697): neutral cholesterol ester hydrolase 1 [K14349; EC 3.1.1.-]
* ORAI1 (112935218): calcium release-activated calcium channel protein 1 [K16056]
* STAR (112916129): steroidogenic acute regulatory protein, mitochondrial [K16931]
* PDE8B (112919739): high affinity cAMP-specific and IBMX-insensitive 3',5'-cyclic phosphodiesterase 8B [K18437; EC 3.1.4.53]
* PDE8A (112921341): high affinity cAMP-specific and IBMX-insensitive 3',5'-cyclic phosphodiesterase 8A isoform X1 [K18437; EC 3.1.4.53]
* MRAP (112909284): melanocortin-2 receptor accessory protein [K22398]
